A KEGG organism pathway
Organism: Sulfidibacter corallicola (Prokaryotes > Bacteria > Acidobacteriota > Sulfidibacter)
The steps and any description are KEGG's general ones. This genome's genes are matched to them by orthology.

## Reaction sequence 1 (genes listed for only part of it)
Step 1: D-Glucose 1-phosphate => UDP-glucose. UTP + D-Glucose 1-phosphate <=> Diphosphate + UDP-glucose (R00289, EC 2.7.7.9). Catalysed by UTP--glucose-1-phosphate uridylyltransferase: J3U87_14690.
Step 2: UDP-glucose => Amylose. Reaction R00292. No gene is listed for this step.
Step 3: From the substrate of step 1: D-Glucose 1-phosphate => ADP-glucose. ATP + D-Glucose 1-phosphate <=> Diphosphate + ADP-glucose (R00948, EC 2.7.7.27). Catalysed by glucose-1-phosphate adenylyltransferase: J3U87_06590.
Step 4: ADP-glucose => Amylose. ADP-glucose + Amylose <=> ADP + Amylose (R02421, EC 2.4.1.21). Catalysed by starch synthase: J3U87_20135, J3U87_06585.
Step 5: Amylose <=> Starch (R02110, EC 2.4.1.18). Catalysed by 1,4-alpha-glucan branching enzyme: glgB (J3U87_05825).

## Reaction sequence 2 (genes listed for only part of it)
Step 1: D-Glucose 1-phosphate => ADP-glucose. Reaction R00948 (J3U87_06590), as in step 3 of reaction sequence 1.
Step 2: ADP-glucose => Amylose. Reaction R02421 (J3U87_20135, J3U87_06585), as in step 4 of reaction sequence 1.
Step 3: Amylose => Starch. Reaction R02110 (glgB), as in step 5 of reaction sequence 1.
Step 4: Starch => Maltodextrin. Starch + n H2O <=> (n+1) Maltodextrin (R11261, EC 3.2.1.68). Catalysed by isoamylase: glgX (J3U87_05830).
Step 5: Maltodextrin <=> 1-alpha-D-[(1->4)-alpha-D-Glucosyl](n-1)-alpha-D-glucopyranoside. Reaction R01824. No gene is listed for this step.
Step 6: 1-alpha-D-[(1->4)-alpha-D-Glucosyl](n-1)-alpha-D-glucopyranoside => alpha,alpha-Trehalose. 1-alpha-D-[(1->4)-alpha-D-Glucosyl](n-1)-alpha-D-glucopyranoside + H2O <=> alpha,alpha-Trehalose + Maltodextrin (R11256, EC 3.2.1.141). Catalysed by maltooligosyltrehalose trehalohydrolase: treZ (J3U87_19335).

## Further reactions
- Starch => D-Glucose 1-phosphate. Starch + Orthophosphate <=> Amylose + D-Glucose 1-phosphate (R02111, EC 2.4.1.1). Catalysed by glycogen phosphorylase: glgP (J3U87_21075), J3U87_02225, J3U87_15725; 4-alpha-glucanotransferase: malQ (J3U87_05835); pullulanase: J3U87_30345.
- D-Glucose => D-Glucose 6-phosphate. ATP + D-Glucose <=> ADP + D-Glucose 6-phosphate (R00299, EC 2.7.1.2). Catalysed by glucokinase: glk (J3U87_04025); glucokinase: J3U87_18800, J3U87_13370.
- D-Glucose 6-phosphate <=> D-Fructose 6-phosphate (R00771, EC 5.3.1.9). Catalysed by glucose-6-phosphate isomerase: pgi (J3U87_10175).
- UDP-glucose + D-Glucose 6-phosphate => alpha,alpha'-Trehalose 6-phosphate. UDP-glucose + alpha-D-Glucose 6-phosphate <=> UDP + alpha,alpha'-Trehalose 6-phosphate (R02737, EC 2.4.1.15). Catalysed by trehalose 6-phosphate synthase/phosphatase: J3U87_24165.
- alpha,alpha'-Trehalose 6-phosphate => alpha,alpha-Trehalose. alpha,alpha'-Trehalose 6-phosphate + H2O <=> alpha,alpha-Trehalose + Orthophosphate (R02778, EC 3.1.3.12). Catalysed by trehalose 6-phosphate synthase/phosphatase: J3U87_24165.
- Cellobiose => D-Glucose. Cellobiose + H2O <=> 2 D-Glucose (R00306, EC 3.2.1.21). Catalysed by beta-glucosidase: bglX (J3U87_31085).
- Cellobiose => D-Glucose 1-phosphate + D-Glucose. Cellobiose + Orthophosphate <=> D-Glucose 1-phosphate + D-Glucose (R00952, EC 2.4.1.20). Catalysed by cellobiose phosphorylase: J3U87_05160.
- Cellulose => Cellodextrin. Cellulose + H2O <=> Cellulose + Cellodextrin (R11307, EC 3.2.1.4). Catalysed by endoglucanase: J3U87_05165.
- Cellodextrin => Cellobiose + D-Glucose. Cellodextrin + (n-2) H2O <=> (n-2) D-Glucose + Cellobiose (R02887, EC 3.2.1.21). Catalysed by beta-glucosidase: bglX.
- Cellodextrin <=> Cellobiose (R11308, EC 3.2.1.4). Catalysed by endoglucanase: J3U87_05165.
- Starch <=> Dextrin + Maltose (R02112, EC 3.2.1.1). Catalysed by alpha-amylase: J3U87_32790, J3U87_06580.
- Maltose => D-Glucose + Amylose. Amylose + n D-Glucose <=> n Maltose (R05196, EC 2.4.1.25). Catalysed by 4-alpha-glucanotransferase: malQ.
- Maltodextrin => Maltose. Maltodextrin + H2O <=> Maltose (R11262, EC 3.2.1.1). Catalysed by alpha-amylase: J3U87_32790, J3U87_06580.
- beta-D-Glucoside => D-Glucose. beta-D-Glucoside + H2O <=> D-Glucose + ROH (R03527, EC 3.2.1.21). Catalysed by beta-glucosidase: bglX.

## Compounds on the reference map, across all species
UDP-glucose; D-Glucose; D-Fructose 6-phosphate; Sucrose; D-Glucose 6-phosphate; D-Fructose; D-Glucose 1-phosphate; Cellobiose; Maltose; Isomaltose; Starch; Dextran; GDP-glucose; ADP-glucose; CDP-glucose; beta-D-Glucose 1-phosphate; alpha,alpha'-Trehalose 6-phosphate; Amylose; Dextrin; Cellulose; beta-D-Glucoside; 1,3-beta-D-Glucan; Cyclomaltodextrin; alpha,alpha-Trehalose; alpha-D-Glucose 1,6-bisphosphate; Levanbiose; Cellodextrin; Maltodextrin; Sucrose 6'-phosphate; Maltose 6'-phosphate; (2,1-beta-D-Fructosyl)n; 6-Phospho-beta-D-glucosyl-(1,4)-D-glucose; 3-Ketosucrose; Levan; 1-alpha-D-[(1->4)-alpha-D-Glucosyl](n-1)-alpha-D-glucopyranoside; Sucrose 6-phosphate; alpha-Maltose 1-phosphate

This pathway is Starch and sucrose metabolism - Sulfidibacter corallicola.
KEGG pathway scor00500
Class: Metabolism > Carbohydrate metabolism

## Modules complete in this genome
- Glycogen biosynthesis, glucose-1P => glycogen/starch (M00854)

## Related pathways
- Glycolysis / Gluconeogenesis; Amino sugar and nucleotide sugar metabolism
